A KEGG organism pathway
Organism: Amycolatopsis albispora (Prokaryotes > Bacteria > Actinomycetota > Amycolatopsis)
Genes are placed on KEGG's reference pathway by orthology. The organism may not use every step.

Reactions:
* Acetyl-CoA => Malonyl-CoA. ATP + Acetyl-CoA + HCO3- <=> ADP + Orthophosphate + Malonyl-CoA (R00742, EC 6.4.1.2). Catalysed by acetyl-CoA/propionyl-CoA/long-chain acyl-CoA carboxylase, biotin carboxylase, biotin carboxyl carrier protein: A4R43_35050; acetyl-CoA/propionyl-CoA carboxylase carboxyl transferase subunit: A4R43_05600, A4R43_37755.
* Malonyl-CoA + Acyl-carrier protein => Malonyl-[acyl-carrier protein]. Malonyl-CoA + Acyl-carrier protein <=> CoA + Malonyl-[acyl-carrier protein] (R01626, EC 2.3.1.39). Catalysed by [acyl-carrier-protein] S-malonyltransferase: A4R43_18070.
* Long-chain trans-2-enoyl-[acyl-carrier protein] => Long-chain acyl-[acyl-carrier protein]. Long-chain acyl-[acyl-carrier protein] + NAD+ <=> Long-chain trans-2-enoyl-[acyl-carrier protein] + NADH + H+ (R13261, EC 1.3.1.118). Catalysed by meromycolic acid enoyl-[acyl-carrier protein] reductase: A4R43_11040, A4R43_24795.
* Very-long-chain 3-oxoacyl-[acyl-carrier protein] => Very-long-chain (3R)-3-hydroxyacyl-[acyl-carrier protein]. Very-long-chain (3R)-3-hydroxyacyl-[acyl-carrier protein] + NADP+ <=> Very-long-chain 3-oxoacyl-[acyl-carrier protein] + NADPH + H+ (R13263, EC 1.1.1.-). Catalysed by meromycolic acid 3-oxoacyl-[acyl-carrier protein] reductase: A4R43_11045.
* Very-long-chain trans-2-enoyl-[acyl-carrier protein] => Very-long-chain acyl-[acyl-carrier protein]. Very-long-chain acyl-[acyl-carrier protein] + NAD+ <=> Very-long-chain trans-2-enoyl-[acyl-carrier protein] + NADH + H+ (R13265, EC 1.3.1.118). Catalysed by meromycolic acid enoyl-[acyl-carrier protein] reductase: A4R43_11040, A4R43_24795.
* Ultra-long-chain mono-unsaturated 3-oxo-fatty acyl-[acyl-carrier protein] => Ultra-long-chain mono-unsaturated (3R)-3-hydroxyacyl-[acyl-carrier protein]. Ultra-long-chain mono-unsaturated (3R)-3-hydroxyacyl-[acyl-carrier protein] + NADP+ <=> Ultra-long-chain mono-unsaturated 3-oxo-fatty acyl-[acyl-carrier protein] + NADPH + H+ (R13267, EC 1.1.1.-). Catalysed by meromycolic acid 3-oxoacyl-[acyl-carrier protein] reductase: A4R43_11045.
* Ultra-long-chain mono-unsaturated trans-2-enoyl-[acyl-carrier protein] => Ultra-long-chain mono-unsaturated acyl-[acyl-carrier protein]. Ultra-long-chain mono-unsaturated acyl-[acyl-carrier protein] + NAD+ <=> Ultra-long-chain mono-unsaturated trans-2-enoyl-[acyl-carrier protein] + NADH + H+ (R13269, EC 1.3.1.118). Catalysed by meromycolic acid enoyl-[acyl-carrier protein] reductase: A4R43_11040, A4R43_24795.
* Ultra-long-chain di-unsaturated 3-oxo-fatty acyl-[acyl-carrier protein] => Ultra-long-chain di-unsaturated (3R)-3-hydroxyacyl-[acyl-carrier protein]. Ultra-long-chain di-unsaturated (3R)-3-hydroxyacyl-[acyl-carrier protein] + NADP+ <=> Ultra-long-chain di-unsaturated 3-oxo-fatty acyl-[acyl-carrier protein] + NADPH + H+ (R13271, EC 1.1.1.-). Catalysed by meromycolic acid 3-oxoacyl-[acyl-carrier protein] reductase: A4R43_11045.
* Ultra-long-chain di-unsaturated trans-2-enoyl-[acyl-carrier protein] => Ultra-long-chain di-unsaturated acyl-[acyl-carrier protein]. Ultra-long-chain di-unsaturated acyl-[acyl-carrier protein] + NAD+ <=> Ultra-long-chain di-unsaturated trans-2-enoyl-[acyl-carrier protein] + NADH + H+ (R13273, EC 1.3.1.118). Catalysed by meromycolic acid enoyl-[acyl-carrier protein] reductase: A4R43_11040, A4R43_24795.
* Very-long-chain acyl-CoA => Very-long-chain alpha-carboxyacyl-CoA. ATP + Very-long-chain acyl-CoA + HCO3- <=> ADP + Orthophosphate + Very-long-chain alpha-carboxyacyl-CoA (R13256, EC 6.4.1.-). Catalysed by acetyl-CoA/propionyl-CoA/long-chain acyl-CoA carboxylase, biotin carboxylase, biotin carboxyl carrier protein: A4R43_35050; propionyl-CoA/long-chain acyl-CoA carboxylase carboxyl transferase subunit: A4R43_35135; acyl-CoA carboxylase epsilon subunit: A4R43_35130.

Other genes on the map:
* A4R43_12665: acyl carrier protein [K02078]
* A4R43_14765: acyl carrier protein [K02078]
* A4R43_18080: acyl carrier protein [K02078]
* A4R43_34130: hypothetical protein [K02078]
* A4R43_17370: acyl-ACP desaturase [K03921; EC 1.14.19.2, 1.14.19.11, 1.14.19.26]

This pathway is Mycolic acid biosynthesis - Amycolatopsis albispora.
KEGG pathway aab00074
Class: Metabolism > Lipid metabolism

Mycolic acids are alpha-alkyl, beta-hydroxy long-chain fatty acids, which are essential components of the cell walls of mycobacteria and related bacteria such as Nocardia and Rhodococcus. The structures of mycolic acids are composed of a meromycolic chain and an alpha-branch. Functional groups and carbon chain lengths vary depending on the genus, species and strain levels of bacteria. Corynebacteria also synthesize mycolic acids, called corynomycolic acids, which are shorter and less modified than mycobacterial mycolic acids. In mycobacteria, the biosynthetic pathway starts with de novo synthesis and elongation of fatty acids by FAS I and FAS II, respectively. FAS II products undergo further elongation, desaturation and modification to produce meromycolic acids, while carboxylation of very-long-chain acyl-CoA further elongated by FAS I yields carboxyacyl-CoA (alpha-branch). Mycolic beta-ketoester formed by condensation of the activated meromycolic chain and the carboxylated acyl chain, upon reduction, leads to the mature mycolate, TMM (trehalose monomycolate). Mycolyltransferase (Ag85) then catalyzes the transfer of a mycolate from TMM to the cell wall arabinogalactan and to other TMMs to form mAGP and TDM (trehalose dimycolate), respectively.
